# Nonribosomal peptide structures - Tetragenococcus osmophilus
KEGG pathway too01054
Organism: Tetragenococcus osmophilus (Prokaryotes > Bacteria > Bacilli > Tetragenococcus)
Derived from the reference map by orthology, which does not show that the pathway is active here.
Class: Metabolism > Metabolism of terpenoids and polyketides

[Genes]
  C7K38_08915: aspartate racemase [K01779; EC 5.1.1.13]

[Compounds on the reference map, across all species]
L-Serine; Viomycin; Bleomycin B2; Microcystin LR; Gramicidin S; Pristinamycin IA; Mycosubtilin; Tyrocidine; Fengycin; Surfactin; Lichenysin D; Iturin A; Bacillomycin D; Syringomycin; Bacitracin A; Aminomalonyl-[acp]; Colibactin
